Fatty acid activation (cytosolic) in Mus musculus
Subsystem of Mouse-GEM, a genome-scale metabolic model of Mus musculus, version 2.1.0. It holds 67 reactions and 13 genes.

1. Butanoate:CoA ligase (AMP-forming) (MAR00156), EC 6.2.1.2
   ATP + butyrate + CoA => AMP + butyryl-CoA + PPi  (cytosol)
   Genes: Acsm3 or Acsm2 or Acsm1 or Acsm5 or Acsm4

2. medium-chain acyl-CoA ligase (valeric acid) (MAR00165), EC 6.2.1.2
   ATP + CoA + valeric acid => AMP + pentanoyl-CoA + PPi  (cytosol)
   Genes: Acsm3 or Acsm2 or Acsm1 or Acsm5 or Acsm4

3. medium-chain acyl-CoA ligase (hexanoic acid) (MAR00168), EC 6.2.1.2
   ATP + CoA + hexanoic acid => AMP + hexanoyl-CoA + PPi  (cytosol)
   Genes: Acsm3 or Acsm2 or Acsm1 or Acsm5 or Acsm4

4. medium-chain acyl-CoA ligase (heptylic acid) (MAR00171), EC 6.2.1.2
   ATP + CoA + heptylic acid => AMP + heptanoyl-CoA + PPi  (cytosol)
   Genes: Acsm3 or Acsm2 or Acsm1 or Acsm5 or Acsm4

5. medium-chain acyl-CoA ligase (octanoic acid) (MAR00174), EC 6.2.1.2
   ATP + CoA + octanoic acid => AMP + octanoyl-CoA + PPi  (cytosol)
   Genes: Acsm3 or Acsm2 or Acsm1 or Acsm5 or Acsm4

6. medium-chain acyl-CoA ligase (nonanoic acid) (MAR00177), EC 6.2.1.2
   ATP + CoA + nonanoic acid => AMP + nonanoyl-CoA + PPi  (cytosol)
   Genes: Acsm3 or Acsm2 or Acsm1 or Acsm5 or Acsm4

7. medium-chain acyl-CoA ligase (decanoic acid) (MAR00180), EC 6.2.1.2
   ATP + CoA + decanoic acid => AMP + decanoyl-CoA + PPi  (cytosol)
   Genes: Acsm3 or Acsm2 or Acsm1 or Acsm5 or Acsm4

8. medium-chain acyl-CoA ligase (undecylic acid) (MAR00184), EC 6.2.1.2
   ATP + CoA + undecylic acid => AMP + PPi + undecanoyl-CoA  (cytosol)
   Genes: Acsm3 or Acsm2 or Acsm1 or Acsm5 or Acsm4

9. long-chain-fatty-acid-CoA ligase (lauric acid) (MAR00188), EC 6.2.1.3
   ATP + CoA + lauric acid => AMP + lauroyl-CoA + PPi  (cytosol)
   Genes: Acsl4 or Acsbg1 or Acsl3 or Acsbg2 or Slc27a2 or Acsl1 or Acsl6 or Acsl5

10. long-chain-fatty-acid-CoA ligase (tridecylic acid) (MAR00192), EC 6.2.1.3
   ATP + CoA + tridecylic acid => AMP + PPi + tridecanoyl-CoA  (cytosol)
   Genes: Acsl4 or Acsbg1 or Acsl3 or Acsbg2 or Slc27a2 or Acsl1 or Acsl6 or Acsl5

11. long-chain-fatty-acid-CoA ligase (myristic acid) (MAR00196), EC 6.2.1.3
   ATP + CoA + myristic acid => AMP + myristoyl-CoA + PPi  (cytosol)
   Genes: Acsl4 or Acsbg1 or Acsl3 or Acsbg2 or Slc27a2 or Acsl1 or Acsl6 or Acsl5

12. long-chain-fatty-acid-CoA ligase ((9E)-tetradecenoic acid) (MAR00200), EC 6.2.1.3
   (9E)-tetradecenoic acid + ATP + CoA => (9E)-tetradecenoyl-CoA + AMP + PPi  (cytosol)
   Genes: Acsl4 or Acsbg1 or Acsl3 or Acsbg2 or Slc27a2 or Acsl1 or Acsl6 or Acsl5

13. long-chain-fatty-acid-CoA ligase ((7Z)-tetradecenoic acid) (MAR00204), EC 6.2.1.3
   (7Z)-tetradecenoic acid + ATP + CoA => (7Z)-tetradecenoyl-CoA + AMP + PPi  (cytosol)
   Genes: Acsl4 or Acsbg1 or Acsl3 or Acsbg2 or Slc27a2 or Acsl1 or Acsl6 or Acsl5

14. long-chain-fatty-acid-CoA ligase (physeteric acid) (MAR00209), EC 6.2.1.3
   ATP + CoA + physeteric acid => 5-tetradecenoyl-CoA + AMP + PPi  (cytosol)
   Genes: Acsl4 or Acsbg1 or Acsl3 or Acsbg2 or Slc27a2 or Acsl1 or Acsl6 or Acsl5

15. long-chain-fatty-acid-CoA ligase (pentadecylic acid) (MAR00213), EC 6.2.1.3
   ATP + CoA + pentadecylic acid => AMP + pentadecanoyl-CoA + PPi  (cytosol)
   Genes: Acsl4 or Acsbg1 or Acsl3 or Acsbg2 or Slc27a2 or Acsl1 or Acsl6 or Acsl5

16. Palmitate:CoA ligase (AMP-forming) (MAR00217), EC 6.2.1.3
   ATP + CoA + palmitate => AMP + palmitoyl-CoA + PPi  (cytosol)
   Genes: Acsl4 or Acsbg1 or Acsl3 or Acsbg2 or Slc27a2 or Acsl1 or Acsl6 or Acsl5
   Evidence: PMID 8584017, 10548543, 17379924, 17681178

17. long-chain-fatty-acid-CoA ligase (palmitolate) (MAR00226), EC 6.2.1.3
   ATP + CoA + palmitolate => AMP + palmitoleoyl-CoA + PPi  (cytosol)
   Genes: Acsl4 or Acsbg1 or Acsl3 or Acsbg2 or Slc27a2 or Acsl1 or Acsl6 or Acsl5
   Evidence: PMID 8584017, 9784915, 10479480

18. long-chain-fatty-acid-CoA ligase (7-palmitoleic acid) (MAR00233), EC 6.2.1.3
   7-palmitoleic acid + ATP + CoA => 7-hexadecenoyl-CoA + AMP + PPi  (cytosol)
   Genes: Acsl4 or Acsbg1 or Acsl3 or Acsbg2 or Slc27a2 or Acsl1 or Acsl6 or Acsl5

19. long-chain-fatty-acid-CoA ligase (margaric acid) (MAR00237), EC 6.2.1.3
   ATP + CoA + margaric acid => AMP + heptadecanoyl-CoA + PPi  (cytosol)
   Genes: Acsl4 or Acsbg1 or Acsl3 or Acsbg2 or Slc27a2 or Acsl1 or Acsl6 or Acsl5

20. long-chain-fatty-acid-CoA ligase ((10Z)-heptadecenoic acid) (MAR00241), EC 6.2.1.3
   (10Z)-heptadecenoic acid + ATP + CoA => (10Z)-heptadecenoyl-CoA + AMP + PPi  (cytosol)
   Genes: Acsl4 or Acsbg1 or Acsl3 or Acsbg2 or Slc27a2 or Acsl1 or Acsl6 or Acsl5

21. long-chain-fatty-acid-CoA ligase (9-heptadecylenic acid) (MAR00245), EC 6.2.1.3
   9-heptadecylenic acid + ATP + CoA => 9-heptadecenoyl-CoA + AMP + PPi  (cytosol)
   Genes: Acsl4 or Acsbg1 or Acsl3 or Acsbg2 or Slc27a2 or Acsl1 or Acsl6 or Acsl5

22. long-chain-fatty-acid-CoA ligase (stearate) (MAR00249), EC 6.2.1.3
   ATP + CoA + stearate => AMP + PPi + stearoyl-CoA  (cytosol)
   Genes: Acsl4 or Acsbg1 or Acsl3 or Slc27a2 or Acsl1 or Acsl6 or Acsl5
   Evidence: PMID 8584017

23. long-chain-fatty-acid-CoA ligase ((13Z)-octadecenoic acid) (MAR00255), EC 6.2.1.3
   (13Z)-octadecenoic acid + ATP + CoA => (13Z)-octadecenoyl-CoA + AMP + PPi  (cytosol)
   Genes: Acsl4 or Acsbg1 or Acsl3 or Acsbg2 or Slc27a2 or Acsl1 or Acsl6 or Acsl5

24. long-chain-fatty-acid-CoA ligase (cis-vaccenic acid) (MAR00259), EC 6.2.1.3
   ATP + cis-vaccenic acid + CoA => AMP + cis-vaccenoyl-CoA + PPi  (cytosol)
   Genes: Acsl4 or Acsbg1 or Acsl3 or Acsbg2 or Slc27a2 or Acsl1 or Acsl6 or Acsl5

25. long-chain-fatty-acid-CoA ligase (oleate) (MAR00263), EC 6.2.1.3
   ATP + CoA + oleate => AMP + oleoyl-CoA + PPi  (cytosol)
   Genes: Acsl4 or Acsbg1 or Acsl3 or Acsbg2 or Slc27a2 or Acsl1 or Acsl6 or Acsl5
   Evidence: PMID 8584017

26. long-chain-fatty-acid-CoA ligase (elaidate) (MAR00267), EC 6.2.1.3
   ATP + CoA + elaidate => (9E)-octadecenoyl-CoA + AMP + PPi  (cytosol)
   Genes: Acsl4 or Acsbg1 or Acsl3 or Acsbg2 or Slc27a2 or Acsl1 or Acsl6 or Acsl5

27. long-chain-fatty-acid-CoA ligase ((7Z)-octadecenoic acid) (MAR00271), EC 6.2.1.3
   (7Z)-octadecenoic acid + ATP + CoA => (13Z)-octadecenoyl-CoA + AMP + PPi  (cytosol)
   Genes: Acsl4 or Acsbg1 or Acsl3 or Acsbg2 or Slc27a2 or Acsl1 or Acsl6 or Acsl5

28. long-chain-fatty-acid-CoA ligase ((6Z,9Z)-octadecadienoic acid) (MAR00275), EC 6.2.1.3
   (6Z,9Z)-octadecadienoic acid + ATP + CoA => (6Z,9Z)-octadecadienoyl-CoA + AMP + PPi  (cytosol)
   Genes: Acsl4 or Acsbg1 or Acsl3 or Acsbg2 or Slc27a2 or Acsl1 or Acsl6 or Acsl5

29. long-chain-fatty-acid-CoA ligase (nonadecylic acid) (MAR00279), EC 6.2.1.3
   ATP + CoA + nonadecylic acid => AMP + nonadecanoyl-CoA + PPi  (cytosol)
   Genes: Acsl4 or Acsbg1 or Acsl3 or Acsbg2 or Slc27a2 or Acsl1 or Acsl6 or Acsl5

30. long-chain-fatty-acid-CoA ligase (eicosanoate) (MAR00283), EC 6.2.1.3
   ATP + CoA + eicosanoate => AMP + eicosanoyl-CoA + PPi  (cytosol)
   Genes: Acsl4 or Acsbg1 or Acsl3 or Acsbg2 or Slc27a2 or Acsl1 or Acsl6 or Acsl5

31. long-chain-fatty-acid-CoA ligase ((13Z)-eicosenoic acid) (MAR00289), EC 6.2.1.3
   (13Z)-eicosenoic acid + ATP + CoA => (13Z)-eicosenoyl-CoA + AMP + PPi  (cytosol)
   Genes: Acsl4 or Acsbg1 or Acsl3 or Acsbg2 or Slc27a2 or Acsl1 or Acsl6 or Acsl5

32. long-chain-fatty-acid-CoA ligase (cis-gondoic acid) (MAR00293), EC 6.2.1.3
   ATP + cis-gondoic acid + CoA => (11Z)-eicosenoyl-CoA + AMP + PPi  (cytosol)
   Genes: Acsl4 or Acsbg1 or Acsl3 or Acsbg2 or Slc27a2 or Acsl1 or Acsl6 or Acsl5

33. long-chain-fatty-acid-CoA ligase (9-eicosenoic acid) (MAR00297), EC 6.2.1.3
   9-eicosenoic acid + ATP + CoA => 9-eicosenoyl-CoA + AMP + PPi  (cytosol)
   Genes: Acsl4 or Acsbg1 or Acsl3 or Acsbg2 or Slc27a2 or Acsl1 or Acsl6 or Acsl5

34. long-chain-fatty-acid-CoA ligase (8,11-eicosadienoic acid) (MAR00301), EC 6.2.1.3
   8,11-eicosadienoic acid + ATP + CoA => (8Z,11Z)-eicosadienoyl-CoA + AMP + PPi  (cytosol)
   Genes: Acsl4 or Acsbg1 or Acsl3 or Acsbg2 or Slc27a2 or Acsl1 or Acsl6 or Acsl5

35. long-chain-fatty-acid-CoA ligase (mead acid) (MAR00305), EC 6.2.1.3
   ATP + CoA + mead acid => (5Z,8Z,11Z)-eicosatrienoyl-CoA + AMP + PPi  (cytosol)
   Genes: Acsl4 or Acsbg1 or Acsl3 or Acsbg2 or Slc27a2 or Acsl1 or Acsl6 or Acsl5

36. long-chain-fatty-acid-CoA ligase (heneicosanoic acid) (MAR00309), EC 6.2.1.3
   ATP + CoA + heneicosanoic acid => AMP + heneicosanoyl-CoA + PPi  (cytosol)
   Genes: Acsl4 or Acsbg1 or Acsl3 or Acsbg2 or Slc27a2 or Acsl1 or Acsl6 or Acsl5

37. long-chain-fatty-acid-CoA ligase (behenic acid) (MAR00313), EC 6.2.1.3
   ATP + behenic acid + CoA => AMP + docosanoyl-CoA + PPi  (cytosol)
   Genes: Acsl4 or Acsbg1 or Acsl3 or Acsbg2 or Slc27a2 or Acsl1 or Acsl6 or Acsl5

38. long-chain-fatty-acid-CoA ligase (cis-erucic acid) (MAR00319), EC 6.2.1.3
   ATP + cis-erucic acid + CoA => (13Z)-docosenoyl-CoA + AMP + PPi  (cytosol)
   Genes: Acsl4 or Acsbg1 or Acsl3 or Acsbg2 or Slc27a2 or Acsl1 or Acsl6 or Acsl5

39. long-chain-fatty-acid-CoA ligase (cis-cetoleic acid) (MAR00323), EC 6.2.1.3
   ATP + cis-cetoleic acid + CoA => (11Z)-docosenoyl-CoA + AMP + PPi  (cytosol)
   Genes: Acsl4 or Acsbg1 or Acsl3 or Acsbg2 or Slc27a2 or Acsl1 or Acsl6 or Acsl5

40. long-chain-fatty-acid-CoA ligase (tricosanoic acid) (MAR00327), EC 6.2.1.3
   ATP + CoA + tricosanoic acid => AMP + PPi + tricosanoyl-CoA  (cytosol)
   Genes: Acsl4 or Acsbg1 or Acsl3 or Acsbg2 or Slc27a2 or Acsl1 or Acsl6 or Acsl5

41. long-chain-fatty-acid-CoA ligase (lignocerate) (MAR00331), EC 6.2.1.3
   ATP + CoA + lignocerate => AMP + PPi + tetracosanoyl-CoA  (cytosol)
   Genes: Acsl4 or Acsbg1 or Acsl3 or Acsbg2 or Slc27a2 or Acsl1 or Acsl6 or Acsl5

42. long-chain-fatty-acid-CoA ligase (nervonic acid) (MAR00337), EC 6.2.1.3
   ATP + CoA + nervonic acid => (15Z)-tetracosenoyl-CoA + AMP + PPi  (cytosol)
   Genes: Acsl4 or Acsbg1 or Acsl3 or Acsbg2 or Slc27a2 or Acsl1 or Acsl6 or Acsl5

43. long-chain-fatty-acid-CoA ligase (cerotic acid) (MAR00341), EC 6.2.1.3
   ATP + cerotic acid + CoA => AMP + hexacosanoyl-CoA + PPi  (cytosol)
   Genes: Acsl4 or Acsbg1 or Acsl3 or Acsbg2 or Slc27a2 or Acsl1 or Acsl6 or Acsl5

44. long-chain-fatty-acid-CoA ligase (ximenic acid) (MAR00345), EC 6.2.1.3
   ATP + CoA + ximenic acid => AMP + hexacosenoyl-CoA + PPi  (cytosol)
   Genes: Acsl4 or Acsbg1 or Acsl3 or Acsbg2 or Slc27a2 or Acsl1 or Acsl6 or Acsl5

45. long-chain-fatty-acid-CoA ligase (linolenate) (MAR00349), EC 6.2.1.3
   ATP + CoA + linolenate => AMP + linolenoyl-CoA + PPi  (cytosol)
   Genes: Acsl4 or Acsbg1 or Acsl3 or Acsbg2 or Slc27a2 or Acsl1 or Acsl6 or Acsl5

46. long-chain-fatty-acid-CoA ligase (stearidonic acid) (MAR00353), EC 6.2.1.3
   ATP + CoA + stearidonic acid => (6Z,9Z,12Z,15Z)-octadecatetraenoyl-CoA + AMP + PPi  (cytosol)
   Genes: Acsl4 or Acsbg1 or Acsl3 or Acsbg2 or Slc27a2 or Acsl1 or Acsl6 or Acsl5

47. long-chain-fatty-acid-CoA ligase (omega-3-arachidonic acid) (MAR00357), EC 6.2.1.3
   ATP + CoA + omega-3-arachidonic acid => (8Z,11Z,14Z,17Z)-eicosatetraenoyl-CoA + AMP + PPi  (cytosol)
   Genes: Acsl4 or Acsbg1 or Acsl3 or Acsbg2 or Slc27a2 or Acsl1 or Acsl6 or Acsl5

48. long-chain-fatty-acid-CoA ligase (EPA) (MAR00361), EC 6.2.1.3
   ATP + CoA + EPA => (5Z,8Z,11Z,14Z,17Z)-eicosapentaenoyl-CoA + AMP + PPi  (cytosol)
   Genes: Acsl4 or Acsbg1 or Acsl3 or Acsbg2 or Slc27a2 or Acsl1 or Acsl6 or Acsl5
   Evidence: PMID 10479480, 9784915

49. long-chain-fatty-acid-CoA ligase (DPA) (MAR00365), EC 6.2.1.3
   ATP + CoA + DPA => (7Z,10Z,13Z,16Z,19Z)-docosapentaenoyl-CoA + AMP + PPi  (cytosol)
   Genes: Acsl4 or Acsbg1 or Acsl3 or Acsbg2 or Slc27a2 or Acsl1 or Acsl6 or Acsl5

50. long-chain-fatty-acid-CoA ligase ((9Z,12Z,15Z,18Z,21Z)-TPA) (MAR00369), EC 6.2.1.3
   (9Z,12Z,15Z,18Z,21Z)-TPA + ATP + CoA => (9Z,12Z,15Z,18Z,21Z)-tetracosapentaenoyl-CoA + AMP + PPi  (cytosol)
   Genes: Acsl4 or Acsbg1 or Acsl3 or Acsbg2 or Slc27a2 or Acsl1 or Acsl6 or Acsl5

51. long-chain-fatty-acid-CoA ligase ((6Z,9Z,12Z,15Z,18Z,21Z)-THA) (MAR00373), EC 6.2.1.3
   (6Z,9Z,12Z,15Z,18Z,21Z)-THA + ATP + CoA => (6Z,9Z,12Z,15Z,18Z,21Z)-tetracosahexaenoyl-CoA + AMP + PPi  (cytosol)
   Genes: Acsl4 or Acsbg1 or Acsl3 or Acsbg2 or Slc27a2 or Acsl1 or Acsl6 or Acsl5
   Evidence: PMID 9784915

52. long-chain-fatty-acid-CoA ligase (DHA) (MAR00377), EC 6.2.1.3
   ATP + CoA + DHA => (4Z,7Z,10Z,13Z,16Z,19Z)-docosahexaenoyl-CoA + AMP + PPi  (cytosol)
   Genes: Acsl4 or Acsbg1 or Acsl3 or Acsbg2 or Slc27a2 or Acsl1 or Acsl6 or Acsl5

53. long-chain-fatty-acid-CoA ligase ((11Z,14Z,17Z)-eicosatrienoic acid) (MAR00381), EC 6.2.1.3
   (11Z,14Z,17Z)-eicosatrienoic acid + ATP + CoA => (11Z,14Z,17Z)-eicosatrienoyl-CoA + AMP + PPi  (cytosol)
   Genes: Acsl4 or Acsbg1 or Acsl3 or Acsbg2 or Slc27a2 or Acsl1 or Acsl6 or Acsl5

54. long-chain-fatty-acid-CoA ligase (13,16,19-docosatrienoic acid) (MAR00385), EC 6.2.1.3
   13,16,19-docosatrienoic acid + ATP + CoA => 13,16,19-docosatrienoyl-CoA + AMP + PPi  (cytosol)
   Genes: Acsl4 or Acsbg1 or Acsl3 or Acsbg2 or Slc27a2 or Acsl1 or Acsl6 or Acsl5

55. long-chain-fatty-acid-CoA ligase (10,13,16,19-docosatetraenoic acid) (MAR00389), EC 6.2.1.3
   10,13,16,19-docosatetraenoic acid + ATP + CoA => 10,13,16,19-docosatetraenoyl-CoA + AMP + PPi  (cytosol)
   Genes: Acsl4 or Acsbg1 or Acsl3 or Acsbg2 or Slc27a2 or Acsl1 or Acsl6 or Acsl5

56. long-chain-fatty-acid-CoA ligase (12,15,18,21-tetracosatetraenoic acid) (MAR00393), EC 6.2.1.3
   12,15,18,21-tetracosatetraenoic acid + ATP + CoA => 12,15,18,21-tetracosatetraenoyl-CoA + AMP + PPi  (cytosol)
   Genes: Acsl4 or Acsbg1 or Acsl3 or Acsbg2 or Slc27a2 or Acsl1 or Acsl6 or Acsl5

57. long-chain-fatty-acid-CoA ligase (linoleate) (MAR00397), EC 6.2.1.3
   ATP + CoA + linoleate => AMP + linoleoyl-CoA + PPi  (cytosol)
   Genes: Acsl4 or Acsbg1 or Acsl3 or Acsbg2 or Slc27a2 or Acsl1 or Acsl6 or Acsl5
   Evidence: PMID 8584017

58. long-chain-fatty-acid-CoA ligase (gamma-linolenate) (MAR00401), EC 6.2.1.3
   ATP + CoA + gamma-linolenate => AMP + gamma-linolenoyl-CoA + PPi  (cytosol)
   Genes: Acsl4 or Acsbg1 or Acsl3 or Acsbg2 or Slc27a2 or Acsl1 or Acsl6 or Acsl5
   Evidence: PMID 8584017

59. long-chain-fatty-acid-CoA ligase (dihomo-gamma-linolenate) (MAR00405), EC 6.2.1.3
   ATP + CoA + dihomo-gamma-linolenate => AMP + dihomo-gamma-linolenoyl-CoA + PPi  (cytosol)
   Genes: Acsl4 or Acsbg1 or Acsl3 or Acsbg2 or Slc27a2 or Acsl1 or Acsl6 or Acsl5

60. Arachidonate:CoA ligase (AMP-forming) (MAR00409), EC 6.2.1.3
   arachidonate + ATP + CoA => AMP + arachidonoyl-CoA + PPi  (cytosol)
   Genes: Acsl4 or Acsbg1 or Acsl3 or Acsbg2 or Slc27a2 or Acsl1 or Acsl6 or Acsl5
   Evidence: PMID 8584017, 12525535, 11889465

61. long-chain-fatty-acid-CoA ligase (adrenic acid) (MAR00413), EC 6.2.1.3
   adrenic acid + ATP + CoA => (7Z,10Z,13Z,16Z)-docosatetraenoyl-CoA + AMP + PPi  (cytosol)
   Genes: Acsl4 or Acsbg1 or Acsl3 or Acsbg2 or Slc27a2 or Acsl1 or Acsl6 or Acsl5

62. long-chain-fatty-acid-CoA ligase ((9Z,12Z,15Z,18Z)-TTA) (MAR00417), EC 6.2.1.3
   (9Z,12Z,15Z,18Z)-TTA + ATP + CoA => (9Z,12Z,15Z,18Z)-tetracosatetraenoyl-CoA + AMP + PPi  (cytosol)
   Genes: Acsl4 or Acsbg1 or Acsl3 or Acsbg2 or Slc27a2 or Acsl1 or Acsl6 or Acsl5

63. long-chain-fatty-acid-CoA ligase ((6Z,9Z,12Z,15Z,18Z)-TPA) (MAR00421), EC 6.2.1.3
   (6Z,9Z,12Z,15Z,18Z)-TPA + ATP + CoA => (6Z,9Z,12Z,15Z,18Z)-tetracosapentaenoyl-CoA + AMP + PPi  (cytosol)
   Genes: Acsl4 or Acsbg1 or Acsl3 or Acsbg2 or Slc27a2 or Acsl1 or Acsl6 or Acsl5
   Evidence: PMID 10479480, 9784915

64. long-chain-fatty-acid-CoA ligase ((4Z,7Z,10Z,13Z,16Z)-DPA) (MAR00425), EC 6.2.1.3
   (4Z,7Z,10Z,13Z,16Z)-DPA + ATP + CoA => (4Z,7Z,10Z,13Z,16Z)-docosapentaenoyl-CoA + AMP + PPi  (cytosol)
   Genes: Acsl4 or Acsbg1 or Acsl3 or Acsbg2 or Slc27a2 or Acsl1 or Acsl6 or Acsl5

65. long-chain-fatty-acid-CoA ligase ((11Z,14Z)-eicosadienoic acid) (MAR00429), EC 6.2.1.3
   (11Z,14Z)-eicosadienoic acid + ATP + CoA => (11Z,14Z)-eicosadienoyl-CoA + AMP + PPi  (cytosol)
   Genes: Acsl4 or Acsbg1 or Acsl3 or Acsbg2 or Slc27a2 or Acsl1 or Acsl6 or Acsl5

66. long-chain-fatty-acid-CoA ligase ((13Z,16Z)-docosadienoic acid) (MAR00433), EC 6.2.1.3
   (13Z,16Z)-docosadienoic acid + ATP + CoA => (13Z,16Z)-docosadienoyl-CoA + AMP + PPi  (cytosol)
   Genes: Acsl4 or Acsbg1 or Acsl3 or Acsbg2 or Slc27a2 or Acsl1 or Acsl6 or Acsl5

67. long-chain-fatty-acid-CoA ligase (10,13,16-docosatriynoic acid) (MAR00437), EC 6.2.1.3
   (10Z,13Z,16Z)-docosatrienoic acid + ATP + CoA => 10,13,16-docosatrienoyl-CoA + AMP + PPi  (cytosol)
   Genes: Acsl4 or Acsbg1 or Acsl3 or Acsbg2 or Slc27a2 or Acsl1 or Acsl6 or Acsl5

Genes: Acsm3, Acsm2, Acsm1, Acsm5, Acsm4, Acsl4, Acsbg1, Acsl3, Acsbg2, Slc27a2, Acsl1, Acsl6, Acsl5